# Polycyclic aromatic hydrocarbon degradation - Luteibacter rhizovicinus DSM 16549
KEGG pathway lrz00624
Organism: Luteibacter rhizovicinus DSM 16549 (Prokaryotes > Bacteria > other Gammaproteobacteria > Luteibacter)
Derived from the reference map by orthology, which does not show that the pathway is active here.
Class: Metabolism > Xenobiotics biodegradation and metabolism

## Reactions
- 4,5-Dihydroxyphthalate => 3,4-Dihydroxybenzoate. 4,5-Dihydroxyphthalate <=> 3,4-Dihydroxybenzoate + CO2 (R01635, EC 4.1.1.55). Catalysed by 4,5-dihydroxyphthalate decarboxylase: BJI69_16450.
- 4-Hydroxyphthalate => 3-Hydroxybenzoate. 4-Hydroxyphthalate <=> 3-Hydroxybenzoate + CO2 (R05375, EC 4.1.1.55). Catalysed by 4,5-dihydroxyphthalate decarboxylase: BJI69_16450.
